A KEGG organism pathway
Organism: Mesobacillus subterraneus (Prokaryotes > Bacteria > Bacilli > Mesobacillus)
Genes are placed on KEGG's reference pathway by orthology. The organism may not use every step.

## Reaction sequence 1
1) Phosphoenolpyruvate + D-Erythrose 4-phosphate => 2-Dehydro-3-deoxy-D-arabino-heptonate 7-phosphate. Phosphoenolpyruvate + D-Erythrose 4-phosphate + H2O <=> 2-Dehydro-3-deoxy-D-arabino-heptonate 7-phosphate + Orthophosphate (R01826, EC 2.5.1.54). Catalysed by 3-deoxy-7-phosphoheptulonate synthase / chorismate mutase: LC048_03500.
2) 2-Dehydro-3-deoxy-D-arabino-heptonate 7-phosphate => 3-Dehydroquinate. 2-Dehydro-3-deoxy-D-arabino-heptonate 7-phosphate <=> 3-Dehydroquinate + Orthophosphate (R03083, EC 4.2.3.4). Catalysed by 3-dehydroquinate synthase: aroB (LC048_06510).
3) 3-Dehydroquinate <=> 3-Dehydroshikimate. 3-Dehydroquinate <=> 3-Dehydroshikimate + H2O (R03084, EC 4.2.1.10). Catalysed by 3-dehydroquinate dehydratase II: aroQ (LC048_05540).
4) 3-Dehydroshikimate <=> Shikimate. Shikimate + NADP+ <=> 3-Dehydroshikimate + NADPH + H+ (R02413, EC 1.1.1.25). Catalysed by shikimate dehydrogenase: aroE (LC048_04885).
5) Shikimate => Shikimate 3-phosphate. ATP + Shikimate <=> ADP + Shikimate 3-phosphate (R02412, EC 2.7.1.71). Catalysed by shikimate kinase: LC048_05455.
6) Shikimate 3-phosphate <=> 5-O-(1-Carboxyvinyl)-3-phosphoshikimate. Phosphoenolpyruvate + Shikimate 3-phosphate <=> Orthophosphate + 5-O-(1-Carboxyvinyl)-3-phosphoshikimate (R03460, EC 2.5.1.19). Catalysed by 3-phosphoshikimate 1-carboxyvinyltransferase: aroA (LC048_06530).
7) 5-O-(1-Carboxyvinyl)-3-phosphoshikimate => Chorismate. 5-O-(1-Carboxyvinyl)-3-phosphoshikimate <=> Chorismate + Orthophosphate (R01714, EC 4.2.3.5). Catalysed by chorismate synthase: aroC (LC048_06505).

## Reaction sequence 2 (genes listed for only part of it)
1) Chorismate => Anthranilate. Chorismate + Ammonia <=> Anthranilate + Pyruvate + H2O (R00985, EC 4.1.3.27). Catalysed by anthranilate synthase component I: trpE (LC048_07875); anthranilate synthase component II: LC048_07880. Alternatively: Chorismate + L-Glutamine <=> Anthranilate + Pyruvate + L-Glutamate (R00986, EC 4.1.3.27). Catalysed by anthranilate synthase component I: trpE; anthranilate synthase component II: LC048_07880.
2) Anthranilate <=> N-(5-Phospho-D-ribosyl)anthranilate. Reaction R01073. No gene is listed for this step.
3) N-(5-Phospho-D-ribosyl)anthranilate <=> 1-(2-Carboxyphenylamino)-1-deoxy-D-ribulose 5-phosphate (R03509, EC 5.3.1.24). Catalysed by phosphoribosylanthranilate isomerase: LC048_07895.
4) 1-(2-Carboxyphenylamino)-1-deoxy-D-ribulose 5-phosphate <=> Indoleglycerol phosphate. 1-(2-Carboxyphenylamino)-1-deoxy-D-ribulose 5-phosphate <=> Indoleglycerol phosphate + CO2 + H2O (R03508, EC 4.1.1.48). Catalysed by indole-3-glycerol phosphate synthase: trpC (LC048_07890).
5) Indoleglycerol phosphate <=> L-Tryptophan. L-Serine + Indoleglycerol phosphate <=> L-Tryptophan + D-Glyceraldehyde 3-phosphate + H2O (R02722, EC 4.2.1.20). Catalysed by tryptophan synthase alpha chain: trpA (LC048_07905); tryptophan synthase beta chain: trpB (LC048_07900).

## Reaction sequence 3
1) Chorismate <=> Prephenate (R01715, EC 5.4.99.5). Catalysed by chorismate mutase: aroH (LC048_06515); chorismate mutase: LC048_04480; 3-deoxy-7-phosphoheptulonate synthase / chorismate mutase: LC048_03500.
2) Prephenate => Phenylpyruvate. Prephenate <=> Phenylpyruvate + H2O + CO2 (R01373, EC 4.2.1.51). Catalysed by prephenate dehydratase: pheA (LC048_04485).
3) Phenylpyruvate <=> L-Phenylalanine. L-Phenylalanine + 2-Oxoglutarate <=> Phenylpyruvate + L-Glutamate (R00694, EC 2.6.1.1, 2.6.1.9). Catalysed by aspartate aminotransferase: LC048_06660; histidinol-phosphate aminotransferase: hisC (LC048_06520), hisC (LC048_12190).

## Reaction sequence 4
1) Chorismate <=> Prephenate. Reaction R01715 (aroH, LC048_04480, LC048_03500), as in step 1 of reaction sequence 3.
2) Prephenate <=> 3-(4-Hydroxyphenyl)pyruvate. Prephenate + NAD+ <=> 3-(4-Hydroxyphenyl)pyruvate + CO2 + NADH + H+ (R01728, EC 1.3.1.12). Catalysed by prephenate dehydrogenase: LC048_06525.
3) 3-(4-Hydroxyphenyl)pyruvate <=> L-Tyrosine. L-Tyrosine + 2-Oxoglutarate <=> 3-(4-Hydroxyphenyl)pyruvate + L-Glutamate (R00734, EC 2.6.1.1, 2.6.1.9). Catalysed by aspartate aminotransferase: LC048_06660; histidinol-phosphate aminotransferase: hisC.

## Further reactions
  L-Arogenate => L-Phenylalanine. L-Arogenate <=> L-Phenylalanine + H2O + CO2 (R00691, EC 4.2.1.51). Catalysed by prephenate dehydratase: pheA.
  Indoleglycerol phosphate <=> Indole. Indoleglycerol phosphate <=> Indole + D-Glyceraldehyde 3-phosphate (R02340, EC 4.2.1.20). Catalysed by tryptophan synthase alpha chain: trpA; tryptophan synthase beta chain: trpB.
  Indole => L-Tryptophan. L-Serine + Indole <=> L-Tryptophan + H2O (R00674, EC 4.2.1.20). Catalysed by tryptophan synthase alpha chain: trpA; tryptophan synthase beta chain: trpB.

The pathway described above: Phenylalanine, tyrosine and tryptophan biosynthesis - Mesobacillus subterraneus
KEGG pathway msut00400
Class: Metabolism > Amino acid metabolism

## Modules complete in this genome
  Shikimate pathway, phosphoenolpyruvate + erythrose-4P => chorismate (M00022)
